A KEGG organism pathway
Organism: Anopheles darlingi (American malaria mosquito) (Eukaryotes > Animals > Insects > Diptera)
Projected from a reference pathway through KEGG orthologs, so not all of it need apply to this organism.
Only part of this genome's gene assignments is listed here.

Reactions:
  Morphine (BAN) => Morphine-3-glucuronide. Morphine + UDP-glucuronate <=> Morphine-3-glucuronide + UDP (R08262, EC 2.4.1.17). Catalysed by glucuronosyltransferase: 125950146, 125952679.
  Morphine (BAN) => Morphine-6-glucuronide. Morphine + UDP-glucuronate <=> Morphine-6-glucuronide + UDP (R08263, EC 2.4.1.17). Catalysed by glucuronosyltransferase: 125950146, 125952679.
  Codeine (USP) => Codeine-6-glucuronide. UDP-glucuronate + Codeine <=> UDP + Codeine-6-glucuronide (R08261, EC 2.4.1.17). Catalysed by glucuronosyltransferase: 125950146, 125952679.
  Aldophosphamide => 4-Glutathionyl cyclophosphamide. Aldophosphamide + Glutathione <=> 4-Glutathionyl cyclophosphamide + H2O (R08280, EC 2.5.1.18). Catalysed by prostaglandin-H2 D-isomerase / glutathione transferase: GstS1 (125956455).
  Aldophosphamide => Alcophosphamide. Aldophosphamide + NADH + H+ <=> Alcophosphamide + NAD+ (R08281, EC 1.1.1.1). Catalysed by S-(hydroxymethyl)glutathione dehydrogenase / alcohol dehydrogenase: Fdh (125954193).
  Aldophosphamide => Carboxyphosphamide. Aldophosphamide + NAD+ + H2O <=> Carboxyphosphamide + NADH + H+ (R08282, EC 1.2.1.5). Catalysed by aldehyde dehydrogenase (NAD(P)+): Aldh-III (125957868).
  Aldophosphamide => Carboxyphosphamide. Aldophosphamide + NADP+ + H2O <=> Carboxyphosphamide + NADPH + H+ (R08283, EC 1.2.1.5). Catalysed by aldehyde dehydrogenase (NAD(P)+): Aldh-III.
  2-Phenyl-1,3-propanediol monocarbamate => 3-Carbamoyl-2-phenylpropionaldehyde. 2-Phenyl-1,3-propanediol monocarbamate + NAD+ <=> 3-Carbamoyl-2-phenylpropionaldehyde + NADH + H+ (R08306, EC 1.1.1.1). Catalysed by S-(hydroxymethyl)glutathione dehydrogenase / alcohol dehydrogenase: Fdh.
  3-Carbamoyl-2-phenylpropionaldehyde => 3-Carbamoyl-2-phenylpropionic acid. 3-Carbamoyl-2-phenylpropionaldehyde + NAD+ + H2O <=> 3-Carbamoyl-2-phenylpropionic acid + NADH + H+ (R08307, EC 1.2.1.5). Catalysed by aldehyde dehydrogenase (NAD(P)+): Aldh-III.
  4-Hydroxy-5-phenyltetrahydro-1,3-oxazin-2-one => 5-Phenyl-1,3-oxazinane-2,4-dione. 4-Hydroxy-5-phenyltetrahydro-1,3-oxazin-2-one + NAD+ <=> 5-Phenyl-1,3-oxazinane-2,4-dione + NADH + H+ (R08310, EC 1.1.1.1). Catalysed by S-(hydroxymethyl)glutathione dehydrogenase / alcohol dehydrogenase: Fdh.

The pathway described above: Drug metabolism - cytochrome P450 - Anopheles darlingi (American malaria mosquito)
KEGG pathway adar00982
Class: Metabolism > Xenobiotics biodegradation and metabolism
